Pantothenate/CoA biosynthesis in Bryobacterales bacterium F-183

Genome GCA_016865505.2 (Acidobacteriota); 4 of 13 orthologous groups present.

- GadA, Aspartate 1-decarboxylase (COG0076; EC 4.1.1.11): F183_A19060 (BDC49590.1, 454 aa), F183_A51630 (BDC52848.1, 463 aa)
  L-aspartate + H(+) = beta-alanine + CO2
- CoaBC, Phosphopantothenoylcysteine synthetase (COG0452; EC 4.1.1.36;EC 6.3.2.5): F183_A23840 (BDC50068.1, 403 aa)
  N-[(R)-4-phosphopantothenoyl]-L-cysteine + H(+) = (R)-4'-phosphopantetheine + CO2; (R)-4'-phosphopantothenate + L-cysteine + CTP = N-[(R)-4-phosphopantothenoyl]-L-cysteine + CMP + diphosphate + H(+)
- CoaD, Phosphopantetheine adenylyltransferase (COG0669; EC 2.7.7.3): F183_A51080 (BDC52793.1, 145 aa)
  (R)-4'-phosphopantetheine + ATP + H(+) = 3'-dephospho-CoA + diphosphate
- CoaE, Dephospho-CoA kinase (COG0237; EC 2.7.1.24): F183_A48320 (BDC52517.1, 203 aa)
  3'-dephospho-CoA + ATP = ADP + CoA + H(+)
Not found in this genome: PanB (COG0413), PanE (COG1893), PanD (COG0853), PanC (COG0414), aPPS (COG1701), CoaA (COG1072), PanK (COG5146), PoK (COG1829), CAB4 (COG1019)
